RACGAP1: predicted functional interactions
Reactome functional interaction network. Organism: Homo sapiens.

- RACGAP1 has a predicted functional interaction (classifier score) with ANLN (0.97), ARHGAP11A (0.96), ASF1B (0.95), ASPM (0.93), AURKA (0.97), BRIP1 (0.91), BUB1 (0.97), BUB1B (0.97), CCNA2 (0.96), CCNB1 (0.95), CCNB2 (0.96), CCNF (0.96), CDC20 (0.94), CDC25A (0.89), CDC25C (0.96), CDC6 (0.96), CDCA2 (0.97), CDCA3 (0.91), CDCA5 (0.96), CDK1 (0.98), CENPA (0.97), CENPE (0.96), CENPF (0.96), CEP55 (0.95), CIT (0.96), CKAP2 (0.91), CKAP5 (0.91), CKS2 (0.88), DEPDC1B (0.95), DIAPH3 (0.91), ECT2 (0.98), ERCC6L (0.96), ESPL1 (0.94), FAM83D (0.90), FBXO5 (0.96), GMIP (0.89), HELLS (0.93), HMGB2 (0.88), KIF11 (0.95), KIF14 (0.98), KIF18B (0.94), KIF20A (0.97), KIF20B (0.92), KIF2C (0.95), KIF4A (0.95), KIFC1 (0.96), KNL1 (0.93), KNSTRN (0.93), LIG3 (0.88), MAD2L1 (0.95), NCAPD2 (0.94), NCAPG (0.96), NCAPG2 (0.96), NCAPH (0.95), NDC80 (0.96), NEK2 (0.96), NUF2 (0.95), NUSAP1 (0.95), OIP5 (0.94), PIK3R1 (0.91), PLK1 (0.98), POC1A (0.90), PPP1CB (0.88), PRC1 (0.97), PTTG1 (0.93), RAF1 (0.91), RBL1 (0.89), RHOB (0.91), SFN (0.88), SGO1 (0.96), SGO2 (0.95), SKA1 (0.97), SKA3 (0.95), SLC26A8 (0.91), SMC2 (0.93), SMC4 (0.89), SPAG5 (0.96), SPC25 (0.96), SPDL1 (0.89), SQSTM1 (0.89), STMN1 (0.89), TACC3 (0.92), TIMELESS (0.95), TPX2 (0.95), TRIP13 (0.94), TUBA1B (0.92), UBE2C (0.94), VRK1 (0.95), WDR5 (0.88), YWHAB (0.89), YWHAE (0.88), YWHAG (0.88), YWHAQ (0.91), YWHAZ (0.89), ZWILCH (0.93), ZWINT (0.96).